CTP biosynthesis via de novo pathway in Gulosibacter chungangensis

Class: Pyrimidine metabolism. Proteins placed by automatic annotation (unreviewed entries).

Sub-pathway: UDP from UMP (UMPK route)
Step 1 of 1: UMP kinase (EC 2.7.4.22). Genes: pyrH (F8O05_09365, A0A7J5BCI9)
  UMP + ATP = UDP + ADP [RHEA:24400]

Sub-pathway: CTP from UDP
Step 2 of 2: CTP synthase (glutamine hydrolyzing) (EC 6.3.4.2). Genes: pyrG (F8O05_03470, A0A7J5BDC8)
  UTP + L-glutamine + ATP + H2O = CTP + L-glutamate + ADP + phosphate + 2 H(+) [RHEA:26426]
  L-glutamine + H2O = L-glutamate + NH4(+) [RHEA:15889]
  UTP + NH4(+) + ATP = CTP + ADP + phosphate + 2 H(+) [RHEA:16597]
